L-threonine biosynthesis in Streptobacillus felis

Class: Amino-acid biosynthesis. Proteins placed by automatic annotation (unreviewed entries).

Sub-pathway: L-threonine from L-aspartate
Step 1 of 5: aspartate kinase (EC 2.7.2.4). Genes: HP397_00565 (A0A7Z0T9S8)
  L-aspartate + ATP = 4-phospho-L-aspartate + ADP [RHEA:23776]
Step 2 of 5: aspartate-semialdehyde dehydrogenase (EC 1.2.1.11). Genes: asd (HP397_00545, A0A7Z0PEK1)
  L-aspartate 4-semialdehyde + phosphate + NADP(+) = 4-phospho-L-aspartate + NADPH + H(+) [RHEA:24284]
